TRNA-queuosine biosynthesis in Oceanibacterium hippocampi

Class: tRNA modification. Proteins placed by automatic annotation (unreviewed entries).

Member: preQ1 synthase (EC 1.7.1.13). Genes: queF (OCH7691_04115, A0A1Y5U1M1)
  7-aminomethyl-7-carbaguanine + 2 NADP(+) = 7-cyano-7-carbaguanine + 2 NADPH + 3 H(+) [RHEA:13409]
Member: tRNA-guanosine(34) preQ1 transglycosylase (EC 2.4.2.29). Genes: tgt (OCH7691_02392, A0A1Y5T7T4)
  7-aminomethyl-7-carbaguanine + guanosine(34) in tRNA = 7-aminomethyl-7-carbaguanosine(34) in tRNA + guanine [RHEA:24104]
Member: S-adenosylmethionine:tRNA ribosyltransferase-isomerase (EC 2.4.99.17). Genes: queA (OCH7691_02393, A0A1Y5TA64)
  7-aminomethyl-7-carbaguanosine(34) in tRNA + S-adenosyl-L-methionine = epoxyqueuosine(34) in tRNA + adenine + L-methionine + 2 H(+) [RHEA:32155]
Member: epoxyqueuosine reductase (EC 1.17.99.6). Genes: queG (OCH7691_00639, A0A1Y5RV66)
  epoxyqueuosine(34) in tRNA + AH2 = queuosine(34) in tRNA + A + H2O [RHEA:32159]
